# Nucleocytoplasmic transport - Acidianus ambivalens
KEGG pathway aamb03013
Organism: Acidianus ambivalens (Prokaryotes > Archaea > Thermoproteota > Acidianus)
Genes are placed on KEGG's reference pathway by orthology. The organism may not use every step.
Class: Genetic Information Processing > Translation

The exchange of molecules between the nucleus and cytoplasm is mediated through nuclear pore complexes (NPCs) embedded in the nuclear envelope. The NPC is composed of highly conserved, distinct structural modules: the inner pore ring, the cytoplasmic and nuclear rings as well as the cytoplasmic filaments and the nuclear basket. Nuclear transport receptors (e.g. importins and exportins) mediate translocation of cargos through the NPC. Cargo proteins harbouring a nuclear export signal (NES) bind to exportins and Ran-GTP to form an export complex in the nucleoplasm. Nuclear export of bulk mRNA is provided by the non-karyopherin transport proteins TAP-p15 in a Ran-GTP-independent manner. Several EJC factors are known to function in mRNA export.

## Genes
D1866_05880: NMD protein affecting ribosome stability and mRNA decay [K07562]
D1866_06080: elongation factor 1-alpha [K03231]
tuf (D1866_11515): translation elongation factor EF-1 subunit alpha [K03231]

## Related pathways
mRNA surveillance pathway
